A KEGG organism pathway
Organism: Microbacterium protaetiae (Prokaryotes > Bacteria > Actinomycetota > Microbacterium)
The steps and any description are KEGG's general ones. This genome's genes are matched to them by orthology.

Reactions
* Cyclohexane-1-carboxylate => Cyclohexane-1-carbonyl-CoA. Cyclohexane-1-carboxylate + CoA + ATP <=> Cyclohexane-1-carbonyl-CoA + AMP + Diphosphate (R05620, EC 6.2.1.-). Catalysed by cyclohexanecarboxylate-CoA ligase: aroA (ET475_01055).
* 2-Oxo-2,3-dihydrofuran-5-acetate => 3-Oxoadipate. 2-Oxo-2,3-dihydrofuran-5-acetate + H2O <=> 3-Oxoadipate (R02991, EC 3.1.1.24). Catalysed by 3-oxoadipate enol-lactonase: ET475_13480.
* Cyclohexane-1-carboxylate => trans-4-Hydroxycyclohexanecarboxylate. Cyclohexane-1-carboxylate + 2 Reduced ferredoxin + Oxygen + 2 H+ <=> trans-4-Hydroxycyclohexanecarboxylate + 2 Oxidized ferredoxin + H2O (R13327, EC 1.14.15.40). Catalysed by 3-phenylpropionate/trans-cinnamate dioxygenase ferredoxin reductase component: ET475_01115.
* Catechol => 2-Hydroxymuconate semialdehyde. Catechol + Oxygen <=> 2-Hydroxymuconate semialdehyde (R00816, EC 1.13.11.2). Catalysed by catechol 2,3-dioxygenase: ET475_04270; catechol 2,3-dioxygenase: ET475_06240.
* 3-Oxoadipate => 3-Oxoadipyl-CoA. Succinyl-CoA + 3-Oxoadipate <=> Succinate + 3-Oxoadipyl-CoA (R02990, EC 2.8.3.6). Catalysed by 3-oxoadipate CoA-transferase, alpha subunit: ET475_04300; 3-oxoadipate CoA-transferase, beta subunit: ET475_04295.
* 3-Oxoadipyl-CoA => Succinyl-CoA + Acetyl-CoA. Succinyl-CoA + Acetyl-CoA <=> CoA + 3-Oxoadipyl-CoA (R00829, EC 2.3.1.16). Catalysed by acetyl-CoA acyltransferase: ET475_03625, ET475_15815.
* 3,4-Dihydroxybenzoate => 3-Carboxy-cis,cis-muconate. 3,4-Dihydroxybenzoate + Oxygen <=> 3-Carboxy-cis,cis-muconate (R01631, EC 1.13.11.3). Catalysed by protocatechuate 3,4-dioxygenase, alpha subunit: pcaG (ET475_04410); protocatechuate 3,4-dioxygenase, beta subunit: pcaH (ET475_04415).
* 3-Carboxy-cis,cis-muconate => 2-Carboxy-2,5-dihydro-5-oxofuran-2-acetate. 2-Carboxy-2,5-dihydro-5-oxofuran-2-acetate <=> 3-Carboxy-cis,cis-muconate (R03307, EC 5.5.1.2). Catalysed by 3-carboxy-cis,cis-muconate cycloisomerase: ET475_04400.
* 2-Carboxy-2,5-dihydro-5-oxofuran-2-acetate <=> 2-Oxo-2,3-dihydrofuran-5-acetate. 2-Carboxy-2,5-dihydro-5-oxofuran-2-acetate <=> 2-Oxo-2,3-dihydrofuran-5-acetate + CO2 (R03470, EC 4.1.1.44). Catalysed by 4-carboxymuconolactone decarboxylase: pcaC (ET475_04390), ET475_04630.
* Parapyruvate => Pyruvate. Parapyruvate <=> 2 Pyruvate (R00008, EC 4.1.3.17). Catalysed by 4-hydroxy-4-methyl-2-oxoglutarate aldolase: ET475_01805.
* 4-Hydroxybenzoate <=> 3,4-Dihydroxybenzoate. 4-Hydroxybenzoate + Oxygen + NADPH + H+ <=> 3,4-Dihydroxybenzoate + NADP+ + H2O (R01298, EC 1.14.13.2). Catalysed by p-hydroxybenzoate 3-monooxygenase: ET475_04440.
* 3-Oxopimeloyl-CoA => Glutaryl-CoA. 3-Oxopimeloyl-CoA + CoA <=> Glutaryl-CoA + Acetyl-CoA (R05586, EC 2.3.1.16). Catalysed by acetyl-CoA acyltransferase: ET475_03625, ET475_15815.
* Glutaryl-CoA => Crotonoyl-CoA. Glutaryl-CoA + Electron-transferring flavoprotein <=> Crotonoyl-CoA + Reduced electron-transferring flavoprotein + CO2 (R02488, EC 1.3.8.6). Catalysed by glutaryl-CoA dehydrogenase: ET475_04515, ET475_05880.
* Crotonoyl-CoA => (S)-3-Hydroxybutanoyl-CoA. (S)-3-Hydroxybutanoyl-CoA <=> Crotonoyl-CoA + H2O (R03026, EC 4.2.1.17). Catalysed by enoyl-CoA hydratase: ET475_03550.
* (S)-3-Hydroxybutanoyl-CoA => Acetoacetyl-CoA. (S)-3-Hydroxybutanoyl-CoA + NADP+ <=> Acetoacetyl-CoA + NADPH + H+ (R01976, EC 1.1.1.157). Catalysed by 3-hydroxybutyryl-CoA dehydrogenase: ET475_06135.
* Acetoacetyl-CoA => Acetyl-CoA. 2 Acetyl-CoA <=> CoA + Acetoacetyl-CoA (R00238, EC 2.3.1.16, 2.3.1.9). Catalysed by acetyl-CoA C-acetyltransferase: ET475_14595; acetyl-CoA acyltransferase: ET475_03625, ET475_15815.
* (1E)-4-Oxobut-1-ene-1,2,4-tricarboxylate => 4-Carboxy-4-hydroxy-2-oxoadipate. 4-Carboxy-4-hydroxy-2-oxoadipate <=> (1E)-4-Oxobut-1-ene-1,2,4-tricarboxylate + H2O (R04478, EC 4.2.1.83). Catalysed by 4-oxalomesaconate hydratase: ET475_01810.
* 4-Carboxy-4-hydroxy-2-oxoadipate <=> Oxaloacetate + Pyruvate (R00350, EC 4.1.3.17). Catalysed by 4-hydroxy-4-methyl-2-oxoglutarate aldolase: ET475_01805.
* (1E)-4-Oxobut-1-ene-1,2,4-tricarboxylate <=> (1E,3E)-4-Hydroxybuta-1,3-diene-1,2,4-tricarboxylate (R07839, EC 5.3.2.8). Catalysed by 4-oxalomesaconate tautomerase: ET475_01800.
* 3-Sulfocatechol => 2-Hydroxymuconate. 3-Sulfocatechol + Oxygen + H2O <=> 2-Hydroxymuconate + Sulfite (R07795, EC 1.13.11.2). Catalysed by catechol 2,3-dioxygenase: ET475_04270; catechol 2,3-dioxygenase: ET475_06240.

Compounds on the reference map, across all species
Pyruvate; Acetyl-CoA; Oxaloacetate; Acetaldehyde; Catechol; Succinyl-CoA; Phenol; 4-Hydroxybenzoate; Benzoate; 2,3-Dihydroxybenzoate; 3,4-Dihydroxybenzoate; Acetoacetyl-CoA; Benzoyl-CoA; Glutaryl-CoA; Hydroquinone; 3-Hydroxybenzoate; 2-Hydroxy-2,4-pentadienoate; 2,5-Dihydroxybenzoate; 2-Hydroxymuconate semialdehyde; 3-Oxoadipate; Crotonoyl-CoA; Pimeloyl-CoA; (S)-3-Hydroxybutanoyl-CoA; 3-Carboxy-cis,cis-muconate; 2-Carboxy-2,5-dihydro-5-oxofuran-2-acetate; Benzene; Resorcinol; 2-Maleylacetate; 3-Oxoadipyl-CoA; Glutaconyl-1-CoA; cis,cis-Muconate; 2-Hydroxymuconate; 4-Methoxybenzoate; Benzene-1,2,4-triol; 4-Hydroxybenzoyl-CoA; gamma-Oxalocrotonate; 2-Oxo-2,3-dihydrofuran-5-acetate; 4-Hydroxy-2-oxopentanoate; 2-Pyrone-4,6-dicarboxylate; 3-Hydroxy-cis,cis-muconate; 4-Oxocyclohexanecarboxylate; cis-1,2-Dihydrobenzene-1,2-diol; 4-Carboxy-4-hydroxy-2-oxoadipate; (1E,3E)-4-Hydroxybuta-1,3-diene-1,2,4-tricarboxylate; trans-4-Hydroxycyclohexanecarboxylate; (1E)-4-Oxobut-1-ene-1,2,4-tricarboxylate; 3-Carboxy-2-hydroxymuconate semialdehyde; 4-Carboxy-2-hydroxymuconate semialdehyde; 3-Carboxy-2,5-dihydro-5-oxofuran-2-acetate; 2-Hydroxy-2-hydropyrone-4,6-dicarboxylate; Parapyruvate; 4-Methylene-2-oxoglutarate; (1R,6S)-1,6-Dihydroxycyclohexa-2,4-diene-1-carboxylate; Cyclohexa-1,5-diene-1-carbonyl-CoA; 2-Aminobenzenesulfonate; 3-Sulfocatechol; 3-Hydroxypimeloyl-CoA; 3-Oxopimeloyl-CoA; 6-Carboxyhex-2-enoyl-CoA; 6-Hydroxycyclohex-1-ene-1-carbonyl-CoA; Cyclohexa-2,5-diene-1-carbonyl-CoA; Cyclohexa-1,4-diene-1-carbonyl-CoA; Cyclohex-1-ene-1-carbonyl-CoA; 2-Hydroxycyclohexane-1-carbonyl-CoA; 2-Oxocyclohexane-1-carbonyl-CoA; 6-Oxocyclohex-1-ene-1-carbonyl-CoA; Cyclohexane-1-carboxylate; Cyclohexane-1-carbonyl-CoA; 5-Carboxy-2-pentenoyl-CoA; (S)-5-Oxo-2,5-dihydrofuran-2-acetate; 3,4-Didehydroadipyl-CoA; 3,4-Didehydroadipyl-CoA semialdehyde; 2,3-Epoxy-2,3-dihydrobenzoyl-CoA; 2,6-Dihydroxybenzoate; cis-4-Hydroxycyclohexane-1-carboxylate; 4-Oxocyclohex-2-ene-1-carboxylate; 4-Oxocyclohex-2,5-dienecarboxylate

This pathway is Benzoate degradation - Microbacterium protaetiae.
KEGG pathway mprt00362
Class: Metabolism > Xenobiotics biodegradation and metabolism

Related pathways
* Glycolysis / Gluconeogenesis; Citrate cycle (TCA cycle); Tyrosine metabolism; Phenylalanine metabolism; Chlorocyclohexane and chlorobenzene degradation; Aminobenzoate degradation; Folate biosynthesis
